1-deoxy-D-xylulose 5-phosphate biosynthesis in Corynebacterium wankanglinii

Class: Metabolic intermediate biosynthesis. Proteins placed by automatic annotation (unreviewed entries).

Sub-pathway: 1-deoxy-D-xylulose 5-phosphate from D-glyceraldehyde 3-phosphate and pyruvate
Step 1 of 1: 1-deoxy-D-xylulose-5-phosphate synthase (EC 2.2.1.7). Genes: dxs (HMA55_04005, A0A7V9A1G6)
  D-glyceraldehyde 3-phosphate + pyruvate + H(+) = 1-deoxy-D-xylulose 5-phosphate + CO2 [RHEA:12605]
